Organism: Micromonospora wenchangensis. Proteins placed by automatic annotation (unreviewed entries).

Sub-pathway: (S)-tetrahydrodipicolinate from L-aspartate
Step 1 of 4: aspartate kinase (EC 2.7.2.4). Genes: B5D80_11470 (A0A246RNC0)
  L-aspartate + ATP = 4-phospho-L-aspartate + ADP [RHEA:23776]
Step 2 of 4: aspartate-semialdehyde dehydrogenase (EC 1.2.1.11). Genes: asd (B5D80_11475, A0A246RNC7), asd (B5D80_05665, A0A246RR47), asd (B5D80_02010, A0A246RTF3)
  L-aspartate 4-semialdehyde + phosphate + NADP(+) = 4-phospho-L-aspartate + NADPH + H(+) [RHEA:24284]
Step 3 of 4: 4-hydroxy-tetrahydrodipicolinate synthase (EC 4.3.3.7). Genes: dapA (B5D80_20815, A0A246RK07)
  L-aspartate 4-semialdehyde + pyruvate = (2S,4S)-4-hydroxy-2,3,4,5-tetrahydrodipicolinate + H2O + H(+) [RHEA:34171]
Step 4 of 4: 4-hydroxy-tetrahydrodipicolinate reductase (EC 1.17.1.8). Genes: dapB (B5D80_20770, A0A246RI72)
  (S)-2,3,4,5-tetrahydrodipicolinate + NAD(+) + H2O = (2S,4S)-4-hydroxy-2,3,4,5-tetrahydrodipicolinate + NADH + H(+) [RHEA:35323]
  (S)-2,3,4,5-tetrahydrodipicolinate + NADP(+) + H2O = (2S,4S)-4-hydroxy-2,3,4,5-tetrahydrodipicolinate + NADPH + H(+) [RHEA:35331]

Sub-pathway: LL-2,6-diaminopimelate from (S)-tetrahydrodipicolinate (succinylase route)
Step 1 of 3: 2,3,4,5-tetrahydropyridine-2,6-dicarboxylate N-succinyltransferase (EC 2.3.1.117). Genes: dapD (B5D80_13820, A0A246RME5)
  (S)-2,3,4,5-tetrahydrodipicolinate + succinyl-CoA + H2O = (S)-2-succinylamino-6-oxoheptanedioate + CoA [RHEA:17325]

Sub-pathway: DL-2,6-diaminopimelate from LL-2,6-diaminopimelate
Step 1 of 1: diaminopimelate epimerase (EC 5.1.1.7). Genes: dapF (B5D80_29135, A0A246RDY0)
  (2S,6S)-2,6-diaminopimelate = meso-2,6-diaminopimelate [RHEA:15393]

Sub-pathway: L-lysine from DL-2,6-diaminopimelate
Step 1 of 1: diaminopimelate decarboxylase (EC 4.1.1.20). Genes: lysA (B5D80_06205, A0A246RT10)
  meso-2,6-diaminopimelate + H(+) = L-lysine + CO2 [RHEA:15101]

Pathway: L-lysine biosynthesis via DAP pathway (amino-acid biosynthesis) in Micromonospora wenchangensis.
